Organism: Leeia aquatica. Proteins placed by automatic annotation (unreviewed entries).

Sub-pathway: 5-aminolevulinate from L-glutamyl-tRNA(Glu)
Step 1 of 2: glutamyl-tRNA reductase (EC 1.2.1.70). Genes: hemA (HF682_16425, A0A847SCV8)
  (S)-4-amino-5-oxopentanoate + tRNA(Glu) + NADP(+) = L-glutamyl-tRNA(Glu) + NADPH + H(+) [RHEA:12344]
Step 2 of 2: glutamate-1-semialdehyde 2,1-aminomutase (EC 5.4.3.8). Genes: hemL (HF682_15550, A0A847SKY3)
  (S)-4-amino-5-oxopentanoate = 5-aminolevulinate [RHEA:14265]

Sub-pathway: coproporphyrinogen-III from 5-aminolevulinate
Step 1 of 4: porphobilinogen synthase (EC 4.2.1.24). Genes: hemB (HF682_07850, A0A847RV49)
  2 5-aminolevulinate = porphobilinogen + 2 H2O + H(+) [RHEA:24064]
Step 2 of 4: hydroxymethylbilane synthase (EC 2.5.1.61). Genes: hemC (HF682_14665, A0A847SBZ9)
  4 porphobilinogen + H2O = hydroxymethylbilane + 4 NH4(+) [RHEA:13185]
Step 4 of 4: uroporphyrinogen decarboxylase (EC 4.1.1.37). Genes: hemE (HF682_14150, A0A847S8K4)
  uroporphyrinogen III + 4 H(+) = coproporphyrinogen III + 4 CO2 [RHEA:19865]

Sub-pathway: protoporphyrinogen-IX from coproporphyrinogen-III (AdoMet route)
Step 1 of 1: coproporphyrinogen dehydrogenase (EC 1.3.98.3). Genes: hemN (HF682_16805, A0A847S0F6)
  coproporphyrinogen III + 2 S-adenosyl-L-methionine = protoporphyrinogen IX + 2 5'-deoxyadenosine + 2 L-methionine + 2 CO2 [RHEA:15425]

Sub-pathway: protoporphyrinogen-IX from coproporphyrinogen-III (O2 route)
Step 1 of 1: coproporphyrinogen oxidase (EC 1.3.3.3). Genes: hemF (HF682_07015, A0A847S509)
  coproporphyrinogen III + O2 + 2 H(+) = protoporphyrinogen IX + 2 CO2 + 2 H2O [RHEA:18257]

Sub-pathway: protoporphyrin-IX from protoporphyrinogen-IX
Step 1 of 1. Genes: HF682_15560 (A0A847S9B0)
  protoporphyrinogen IX + 3 A = protoporphyrin IX + 3 AH2 [RHEA:62000]

Pathway: protoporphyrin-IX biosynthesis (porphyrin-containing compound metabolism) in Leeia aquatica.
